# RNA biosynthesis > organelle machinery > RNA polymerase activities > plastid-encoded RNA polymerase (PEP) complex > essential co-factor components > component PAP1/TAC3

Organism: Coffea canephora
Source: MapMan bin assignment (PLAZA 5.0)

Genes assigned to this bin (2):
- Cc00_g32050
- Cc09_g03090

Identifier: 15.6.1.2.2.1
Parent bin: RNA biosynthesis > organelle machinery > RNA polymerase activities > plastid-encoded RNA polymerase (PEP) complex > essential co-factor components
